Protoheme biosynthesis in Castor canadensis

Class: Porphyrin-containing compound metabolism. Proteins placed by automatic annotation (unreviewed entries).

Sub-pathway: protoheme from protoporphyrin-IX
Step 1 of 1: protoporphyrin ferrochelatase (EC 4.98.1.1). Genes: Fech (A0A250Y0J3)
  heme b + 2 H(+) = protoporphyrin IX + Fe(2+) [RHEA:22584]

Not placed at a step:
Other members. Genes: Fech (A0A8B7V468)
